Protein degradation > 26S proteasome > regulatory particle > non-ATPase subunits > RPN3 regulatory component
Cyanidioschyzon merolae, MapMan bin assignment (Mercator4 X4, Ensembl Plants 39)

Identifier: 19.2.2.2.3
Parent bin: Protein degradation > 26S proteasome > regulatory particle > non-ATPase subunits

Genes assigned to this bin (1):
- CYME_CML133C (26S proteasome regulatory subunit RPN3)
